Organism: Herpetotheres cachinnans. Proteins placed by automatic annotation (unreviewed entries).

Member: trimethyllysine dioxygenase (EC 1.14.11.8). Genes: Tmlhe (HERCAC_R02242, A0A7L0GW51)
  N(6),N(6),N(6)-trimethyl-L-lysine + 2-oxoglutarate + O2 = (3S)-3-hydroxy-N(6),N(6),N(6)-trimethyl-L-lysine + succinate + CO2 [RHEA:14181]

Pathway: carnitine biosynthesis (amine and polyamine biosynthesis) in Herpetotheres cachinnans.
